Glycine biosynthesis in Nocardioides turkmenicus

Class: Amino-acid biosynthesis. Proteins placed by automatic annotation (unreviewed entries).

Sub-pathway: glycine from L-serine
Step 1 of 1: glycine hydroxymethyltransferase (EC 2.1.2.1). Genes: glyA (G5C66_04570, A0A6M1R017), glyA (G5C66_11490, A0A6M1R053)
  (6R)-5,10-methylene-5,6,7,8-tetrahydrofolate + glycine + H2O = (6S)-5,6,7,8-tetrahydrofolate + L-serine [RHEA:15481]
